3-deoxy-D-manno-octulosonate biosynthesis in Duncaniella freteri

Class: Carbohydrate biosynthesis. Proteins placed by automatic annotation (unreviewed entries).

Sub-pathway: 3-deoxy-D-manno-octulosonate from D-ribulose 5-phosphate
Step 2 of 3: 3-deoxy-8-phosphooctulonate synthase (EC 2.5.1.55). Genes: EZ315_05975 (A0A4Z0VBQ4)
  D-arabinose 5-phosphate + phosphoenolpyruvate + H2O = 3-deoxy-alpha-D-manno-2-octulosonate-8-phosphate + phosphate [RHEA:14053]
